Organism: Streptomyces asoensis. Proteins placed by automatic annotation (unreviewed entries).

Sub-pathway: UDP-alpha-D-glucuronate from UDP-alpha-D-glucose
Step 1 of 1: UDP-glucose 6-dehydrogenase (EC 1.1.1.22). Genes: G9272_18925 (A0A6M4WVZ4)
  UDP-alpha-D-glucose + 2 NAD(+) + H2O = UDP-alpha-D-glucuronate + 2 NADH + 3 H(+) [RHEA:23596]

Pathway: UDP-alpha-D-glucuronate biosynthesis (nucleotide-sugar biosynthesis) in Streptomyces asoensis.
